Pathway: Nitrogen metabolism - Chryseobacterium lactis
KEGG pathway clac00910
Organism: Chryseobacterium lactis (Prokaryotes > Bacteria > Bacteroidota > Chryseobacterium)
Projected from a reference pathway through KEGG orthologs, so not all of it need apply to this organism.
Class: Metabolism > Energy metabolism

The biological process of the nitrogen cycle is a complex interplay among different microorganisms catalyzing different reactions, where nitrogen is found in various oxidation states ranging from +5 in nitrate to -3 in ammonia. The core nitrogen cycle involves four reduction pathways and two oxidation pathways. Nitrogen fixation is the process of reducing atmospheric molecular nitrogen to ammonia, a biologically useful reduced form incorporated into amino acids and other vital compounds. The ability of fixing atmospheric nitrogen by the nitrogenase enzyme complex is present in restricted prokaryotes (diazotrophs). The other reduction pathways are assimilatory nitrate reduction and dissimilatory nitrate reduction both for conversion to ammonia, and denitrification. Denitrification is a respiration in which nitrate or nitrite is reduced as a terminal electron acceptor under low oxygen or anoxic conditions, producing gaseous nitrogen compounds (N2, NO and N2O) to the atmosphere. The two oxidation pathways are nitrification and anaerobic ammonium oxidation (anammox). Nitrification is the oxidation of ammonia (NH3) with oxygen into nitrite followed by the oxidation of nitrite into nitrate. The first step is performed by ammonia-oxidizing microorganisms (e.g., Nitrosomonas and Nitrosococcus) and the second step by nitrite-oxidizing microorganisms (e.g., Nitrobacter). Anammox is a biochemical process of oxidizing ammonium (NH4+) into dinitrogen gas (N2) using nitrite as an electron acceptor. It occurs in the anammoxosome, a membrane bound compartment inside the cytoplasm, of anammox bacteria (e.g., Planctomycetes).

Reactions:
  Nitric oxide => Nitrous oxide. 2 Nitric oxide + 2 Ferrocytochrome c + 2 H+ <=> Nitrous oxide + 2 Ferricytochrome c + H2O (R00294, EC 1.7.2.5). Catalysed by nitric oxide reductase subunit B: EG342_15415.
  Ammonia => L-Glutamine. ATP + L-Glutamate + Ammonia <=> ADP + Orthophosphate + L-Glutamine (R00253, EC 6.3.1.2). Catalysed by glutamine synthetase: EG342_06400.
  L-Glutamate <=> Ammonia. L-Glutamate + NADP+ + H2O <=> 2-Oxoglutarate + Ammonia + NADPH + H+ (R00248, EC 1.4.1.4). Catalysed by glutamate dehydrogenase (NADP+): EG342_06160.
  CO2 => HCO3-. HCO3- + H+ <=> CO2 + H2O (R10092, EC 4.2.1.1). Catalysed by carbonic anhydrase: EG342_07135, EG342_07150.
  2-Nitropropane => Nitrite. Ethylnitronate + Oxygen + Reduced FMN <=> Acetaldehyde + Nitrite + FMN + H2O (R00025, EC 1.13.12.16). Catalysed by nitronate monooxygenase: EG342_11960.
